Organism: Kiloniella litopenaei. Proteins placed by automatic annotation (unreviewed entries).

Member: D-alanine 2-hydroxymethyltransferase (EC 2.1.2.7). Genes: mshmt (WH95_10380, A0A0M2R8R0)
  (6R)-5,10-methylene-5,6,7,8-tetrahydrofolate + D-alanine + H2O = 2-methylserine + (6S)-5,6,7,8-tetrahydrofolate [RHEA:10064]
Member: glycine hydroxymethyltransferase (EC 2.1.2.1); D-alanine 2-hydroxymethyltransferase (EC 2.1.2.7). Genes: glyA (WH95_15875, A0A0M2R782)
  (6R)-5,10-methylene-5,6,7,8-tetrahydrofolate + glycine + H2O = (6S)-5,6,7,8-tetrahydrofolate + L-serine [RHEA:15481]
  (6R)-5,10-methylene-5,6,7,8-tetrahydrofolate + D-alanine + H2O = 2-methylserine + (6S)-5,6,7,8-tetrahydrofolate [RHEA:10064]
Member: methylenetetrahydrofolate reductase (NADH) (EC 1.5.1.54); methylenetetrahydrofolate reductase [NAD(P)H] (EC 1.5.1.20). Genes: metF (WH95_14770, A0A0M2R2B1)
  (6S)-5-methyl-5,6,7,8-tetrahydrofolate + NAD(+) = (6R)-5,10-methylene-5,6,7,8-tetrahydrofolate + NADH + H(+) [RHEA:19821]
Member: formate--tetrahydrofolate ligase (EC 6.3.4.3). Genes: fhs (WH95_19765, A0A0M2QZY7)
  (6S)-5,6,7,8-tetrahydrofolate + formate + ATP = (6R)-10-formyltetrahydrofolate + ADP + phosphate [RHEA:20221]
Member: methenyltetrahydrofolate cyclohydrolase (EC 3.5.4.9); methylenetetrahydrofolate dehydrogenase (NADP(+)) (EC 1.5.1.5). Genes: folD (WH95_15105, A0A0M2R923)
  (6R)-5,10-methenyltetrahydrofolate + H2O = (6R)-10-formyltetrahydrofolate + H(+) [RHEA:23700]
  (6R)-5,10-methylene-5,6,7,8-tetrahydrofolate + NADP(+) = (6R)-5,10-methenyltetrahydrofolate + NADPH [RHEA:22812]
Other members. Genes: WH95_19700 (A0A0M2QZX9)

Pathway: tetrahydrofolate interconversion (one-carbon metabolism) in Kiloniella litopenaei.
